Phosphatidylglycerol biosynthesis in Dimorphilus gyrociliatus

Class: Phospholipid metabolism. Proteins placed by automatic annotation (unreviewed entries).

Sub-pathway: phosphatidylglycerol from CDP-diacylglycerol
Step 1 of 2: CDP-diacylglycerol--glycerol-3-phosphate 1-phosphatidyltransferase (EC 2.7.8.5). Genes: DGYR_LOCUS4737 (A0A7I8VJ60)
  a CDP-1,2-diacyl-sn-glycerol + sn-glycerol 3-phosphate = a 1,2-diacyl-sn-glycero-3-phospho-(1'-sn-glycero-3'-phosphate) + CMP + H(+) [RHEA:12593]
